# RNA processing > RNA chaperone activities > RNA chaperone (LA/IRP2)

Organism: Oryza brachyantha
Source: MapMan bin assignment (PLAZA 5.0)

Genes assigned to this bin (1):
- LOC102720601 (la protein 1)

Identifier: 16.7.3
Parent bin: RNA processing > RNA chaperone activities
